Phosphatidylinositol phosphate biosynthesis in Accipiter nisus

Class: Phospholipid metabolism. Proteins placed by automatic annotation (unreviewed entries).

Member: phosphatidylinositol-4,5-bisphosphate 3-kinase (EC 2.7.1.153). Genes: ENSANIG00000000696.1 (A0A8B9LYW4)
  a 1,2-diacyl-sn-glycero-3-phospho-(1D-myo-inositol-4,5-bisphosphate) + ATP = a 1,2-diacyl-sn-glycero-3-phospho-(1D-myo-inositol-3,4,5-trisphosphate) + ADP + H(+) [RHEA:21292]
Member: phosphatidylinositol-4,5-bisphosphate 3-kinase (EC 2.7.1.153); non-specific serine/threonine protein kinase (EC 2.7.11.1). Genes: ENSANIG00000005363.1 (A0A8B9MFF8)
  a 1,2-diacyl-sn-glycero-3-phospho-(1D-myo-inositol-4,5-bisphosphate) + ATP = a 1,2-diacyl-sn-glycero-3-phospho-(1D-myo-inositol-3,4,5-trisphosphate) + ADP + H(+) [RHEA:21292]
  L-seryl-[protein] + ATP = O-phospho-L-seryl-[protein] + ADP + H(+) [RHEA:17989]
  1-octadecanoyl-2-(5Z,8Z,11Z,14Z)-eicosatetraenoyl-sn-glycero-3-phospho-1D-myo-inositol 4,5-bisphosphate + ATP = 1-octadecanoyl-2-(5Z,8Z,11Z,14Z-eicosatetraenoyl)-sn-glycero-3-phospho-(1D-myo-inositol 3,4,5-triphosphate) + ADP + H(+) [RHEA:43396]
Member: phosphatidylinositol-4,5-bisphosphate 3-kinase (EC 2.7.1.153); non-specific serine/threonine protein kinase (EC 2.7.11.1); phosphatidylinositol 3-kinase (EC 2.7.1.137). Genes: ENSANIG00000003346.1 (A0A8B9MA08)
  a 1,2-diacyl-sn-glycero-3-phospho-(1D-myo-inositol-4,5-bisphosphate) + ATP = a 1,2-diacyl-sn-glycero-3-phospho-(1D-myo-inositol-3,4,5-trisphosphate) + ADP + H(+) [RHEA:21292]
  L-seryl-[protein] + ATP = O-phospho-L-seryl-[protein] + ADP + H(+) [RHEA:17989]
  1-octadecanoyl-2-(5Z,8Z,11Z,14Z)-eicosatetraenoyl-sn-glycero-3-phospho-1D-myo-inositol 4,5-bisphosphate + ATP = 1-octadecanoyl-2-(5Z,8Z,11Z,14Z-eicosatetraenoyl)-sn-glycero-3-phospho-(1D-myo-inositol 3,4,5-triphosphate) + ADP + H(+) [RHEA:43396]
  a 1,2-diacyl-sn-glycero-3-phospho-(1D-myo-inositol) + ATP = a 1,2-diacyl-sn-glycero-3-phospho-(1D-myo-inositol-3-phosphate) + ADP + H(+) [RHEA:12709]
  1,2-dioctanoyl-sn-glycero-3-phospho-(1D-myo-inositol-4,5-bisphosphate) + ATP = 1,2-dioctanoyl-sn-glycero-3-phospho-(1D-myo-inositol-3,4,5-trisphosphate) + ADP + H(+) [RHEA:55632]
Member: phosphatidylinositol-4,5-bisphosphate 3-kinase (EC 2.7.1.153); phosphatidylinositol 3-kinase (EC 2.7.1.137). Genes: ENSANIG00000000621.1 (A0A8B9LYQ1)
  a 1,2-diacyl-sn-glycero-3-phospho-(1D-myo-inositol-4,5-bisphosphate) + ATP = a 1,2-diacyl-sn-glycero-3-phospho-(1D-myo-inositol-3,4,5-trisphosphate) + ADP + H(+) [RHEA:21292]
  1-octadecanoyl-2-(5Z,8Z,11Z,14Z)-eicosatetraenoyl-sn-glycero-3-phospho-1D-myo-inositol 4,5-bisphosphate + ATP = 1-octadecanoyl-2-(5Z,8Z,11Z,14Z-eicosatetraenoyl)-sn-glycero-3-phospho-(1D-myo-inositol 3,4,5-triphosphate) + ADP + H(+) [RHEA:43396]
  a 1,2-diacyl-sn-glycero-3-phospho-(1D-myo-inositol) + ATP = a 1,2-diacyl-sn-glycero-3-phospho-(1D-myo-inositol-3-phosphate) + ADP + H(+) [RHEA:12709]
